A KEGG organism pathway
Organism: Thermus oshimai (Prokaryotes > Bacteria > Deinococcota > Thermus)
Derived from the reference map by orthology, which does not show that the pathway is active here.

## Reaction sequence 1 (genes listed for only part of it)
Step 1: 5-Phospho-alpha-D-ribose 1-diphosphate <=> 1-(5-Phospho-D-ribosyl)-ATP. 1-(5-Phospho-D-ribosyl)-ATP + Diphosphate <=> ATP + 5-Phospho-alpha-D-ribose 1-diphosphate (R01071, EC 2.4.2.17). Catalysed by ATP phosphoribosyltransferase: Theos_0239; ATP phosphoribosyltransferase regulatory subunit: Theos_0238.
Step 2: 1-(5-Phospho-D-ribosyl)-ATP => Phosphoribosyl-AMP. 1-(5-Phospho-D-ribosyl)-ATP + H2O <=> Phosphoribosyl-AMP + Diphosphate (R04035, EC 3.6.1.31). Catalysed by phosphoribosyl-AMP cyclohydrolase / phosphoribosyl-ATP pyrophosphohydrolase: Theos_1643.
Step 3: Phosphoribosyl-AMP => 5-(5-Phospho-D-ribosylaminoformimino)-1-(5-phosphoribosyl)-imidazole-4-carboxamide. Phosphoribosyl-AMP + H2O <=> 5-(5-Phospho-D-ribosylaminoformimino)-1-(5-phosphoribosyl)-imidazole-4-carboxamide (R04037, EC 3.5.4.19). Catalysed by phosphoribosyl-AMP cyclohydrolase / phosphoribosyl-ATP pyrophosphohydrolase: Theos_1643.
Step 4: 5-(5-Phospho-D-ribosylaminoformimino)-1-(5-phosphoribosyl)-imidazole-4-carboxamide => N-(5'-Phospho-D-1'-ribulosylformimino)-5-amino-1-(5''-phospho-D-ribosyl)-4-imidazolecarboxamide. Reaction R04640. No gene is listed for this step.
Step 5: N-(5'-Phospho-D-1'-ribulosylformimino)-5-amino-1-(5''-phospho-D-ribosyl)-4-imidazolecarboxamide => D-erythro-1-(Imidazol-4-yl)glycerol 3-phosphate. N-(5'-Phospho-D-1'-ribulosylformimino)-5-amino-1-(5''-phospho-D-ribosyl)-4-imidazolecarboxamide + L-Glutamine <=> D-erythro-1-(Imidazol-4-yl)glycerol 3-phosphate + 1-(5'-Phosphoribosyl)-5-amino-4-imidazolecarboxamide + L-Glutamate (R04558, EC 4.3.2.10). Catalysed by imidazole glycerol-phosphate synthase subunit HisF: Theos_1642; imidazole glycerol-phosphate synthase subunit HisH: Theos_0731.
Step 6: D-erythro-1-(Imidazol-4-yl)glycerol 3-phosphate => 3-(Imidazol-4-yl)-2-oxopropyl phosphate. D-erythro-1-(Imidazol-4-yl)glycerol 3-phosphate <=> 3-(Imidazol-4-yl)-2-oxopropyl phosphate + H2O (R03457, EC 4.2.1.19). Catalysed by imidazoleglycerol-phosphate dehydratase: Theos_0730.
Step 7: 3-(Imidazol-4-yl)-2-oxopropyl phosphate <=> L-Histidinol phosphate. L-Histidinol phosphate + 2-Oxoglutarate <=> 3-(Imidazol-4-yl)-2-oxopropyl phosphate + L-Glutamate (R03243, EC 2.6.1.9). Catalysed by histidinol-phosphate aminotransferase: Theos_0729, Theos_2329.
Step 8: L-Histidinol phosphate => L-Histidinol. L-Histidinol phosphate + H2O <=> L-Histidinol + Orthophosphate (R03013, EC 3.1.3.15). Catalysed by histidinol-phosphatase (PHP family): Theos_1961.
Step 9: L-Histidinol => L-Histidinal. L-Histidinol + NAD+ <=> L-Histidinal + NADH + H+ (R03012, EC 1.1.1.23). Catalysed by histidinol dehydrogenase: Theos_1430.
Step 10: L-Histidinal => L-Histidine. L-Histidinal + H2O + NAD+ <=> L-Histidine + NADH + H+ (R01163, EC 1.1.1.23). Catalysed by histidinol dehydrogenase: Theos_1430.

## Further reactions
* Imidazole-4-acetaldehyde => Imidazole-4-acetate. Imidazole-4-acetaldehyde + NAD+ + H2O <=> Imidazole-4-acetate + NADH + H+ (R04065, EC 1.2.1.3). Catalysed by aldehyde dehydrogenase (NAD+): Theos_1541.

This pathway is Histidine metabolism - Thermus oshimai.
KEGG pathway tos00340
Class: Metabolism > Amino acid metabolism
